Organism: Syntrophomonas wolfei sub wolfei Goettingen G311, genome GCF_000014725.1 (Clostridia); 22 of 26 orthologous groups of one pathway present.

- AlaS, Alanyl-tRNA synthetase (COG0013; EC 6.1.1.7): SWOL_RS02375 (WP_011639911.1, 880 aa)
  tRNA(Ala) + L-alanine + ATP = L-alanyl-tRNA(Ala) + AMP + diphosphate
- ArgS, Arginyl-tRNA synthetase (COG0018; EC 6.1.1.19): SWOL_RS12540 (WP_011641794.1, 559 aa)
  tRNA(Arg) + L-arginine + ATP = L-arginyl-tRNA(Arg) + AMP + diphosphate
- AspS, Aspartyl-tRNA synthetase (COG0173; EC 6.1.1.12): SWOL_RS04100 (WP_011640238.1, 586 aa)
  tRNA(Asp) + L-aspartate + ATP = L-aspartyl-tRNA(Asp) + AMP + diphosphate
- CysS, Cysteinyl-tRNA synthetase (COG0215; EC 6.1.1.16): SWOL_RS12220 (WP_081424858.1, 531 aa)
  tRNA(Cys) + L-cysteine + ATP = L-cysteinyl-tRNA(Cys) + AMP + diphosphate
- GatA, Asp-tRNAAsn/Glu-tRNAGln amidotransferase A subunit or related amidase (COG0154; EC 6.3.5.7): SWOL_RS01905 (WP_011639820.1, 487 aa)
  L-glutamyl-tRNA(Gln) + L-glutamine + ATP + H2O = L-glutaminyl-tRNA(Gln) + L-glutamate + ADP + phosphate + H(+)
- GatB, Asp-tRNAAsn/Glu-tRNAGln amidotransferase B subunit (COG0064): SWOL_RS01910 (WP_011639821.1, 480 aa)
- GatC, Asp-tRNAAsn/Glu-tRNAGln amidotransferase C subunit (COG0721): SWOL_RS01900 (WP_011639819.1, 94 aa)
- GlyS, Glycyl-tRNA synthetase beta subunit (COG0751; EC 6.1.1.14): SWOL_RS07855 (WP_011640917.1, 688 aa)
  tRNA(Gly) + glycine + ATP = glycyl-tRNA(Gly) + AMP + diphosphate
- GlyQ, Glycyl-tRNA synthetase alpha subunit (COG0752; EC 6.1.1.14): SWOL_RS07860 (WP_011640918.1, 303 aa)
  tRNA(Gly) + glycine + ATP = glycyl-tRNA(Gly) + AMP + diphosphate
- HisS, Histidyl-tRNA synthetase (COG0124; EC 6.1.1.21): SWOL_RS04095 (WP_011640237.1, 422 aa), SWOL_RS09165 (WP_011641163.1, 387 aa), SWOL_RS11815 (WP_011641655.1, 104 aa)
  tRNA(His) + L-histidine + ATP = L-histidyl-tRNA(His) + AMP + diphosphate + H(+)
- IleS, Isoleucyl-tRNA synthetase (COG0060; EC 6.1.1.5): SWOL_RS04885 (WP_011640382.1, 927 aa)
  tRNA(Ile) + L-isoleucine + ATP = L-isoleucyl-tRNA(Ile) + AMP + diphosphate
- LeuS, Leucyl-tRNA synthetase (COG0495; EC 6.1.1.4): SWOL_RS08275 (WP_011640998.1, 824 aa)
  tRNA(Leu) + L-leucine + ATP = L-leucyl-tRNA(Leu) + AMP + diphosphate
- LysU, Lysyl-tRNA synthetase (class II) (COG1190; EC 6.1.1.6): SWOL_RS00635 (WP_011639582.1, 493 aa)
  tRNA(Lys) + L-lysine + ATP = L-lysyl-tRNA(Lys) + AMP + diphosphate
- MetG, Methionyl-tRNA synthetase (COG0143; EC 6.1.1.10): SWOL_RS00320 (WP_011639518.1, 645 aa)
  tRNA(Met) + L-methionine + ATP = L-methionyl-tRNA(Met) + AMP + diphosphate
- PheS, Phenylalanyl-tRNA synthetase alpha subunit (COG0016; EC 6.1.1.20): SWOL_RS05575 (WP_011640508.1, 340 aa)
  tRNA(Phe) + L-phenylalanine + ATP = L-phenylalanyl-tRNA(Phe) + AMP + diphosphate + H(+)
- PheT, Phenylalanyl-tRNA synthetase beta subunit (COG0072; EC 6.1.1.20): SWOL_RS05580 (WP_011640509.1, 683 aa)
  tRNA(Phe) + L-phenylalanine + ATP = L-phenylalanyl-tRNA(Phe) + AMP + diphosphate + H(+)
- ProS, Prolyl-tRNA synthetase (COG0442; EC 6.1.1.15): SWOL_RS04500 (WP_011640315.1, 570 aa)
  tRNA(Pro) + L-proline + ATP = L-prolyl-tRNA(Pro) + AMP + diphosphate
- SerS, Seryl-tRNA synthetase (COG0172; EC 6.1.1.11): SWOL_RS00060 (WP_011639480.1, 427 aa)
  (1) tRNA(Ser) + L-serine + ATP = L-seryl-tRNA(Ser) + AMP + diphosphate + H(+). (2) tRNA(Sec) + L-serine + ATP = L-seryl-tRNA(Sec) + AMP + diphosphate + H(+)
- TrpS, Tryptophanyl-tRNA synthetase (COG0180; EC 6.1.1.2): SWOL_RS03400 (WP_011640104.1, 331 aa)
  tRNA(Trp) + L-tryptophan + ATP = L-tryptophyl-tRNA(Trp) + AMP + diphosphate + H(+)
- TyrS, Tyrosyl-tRNA synthetase (COG0162; EC 6.1.1.1): SWOL_RS05655 (WP_155814147.1, 407 aa)
  tRNA(Tyr) + L-tyrosine + ATP = L-tyrosyl-tRNA(Tyr) + AMP + diphosphate + H(+)
- ThrS, Threonyl-tRNA synthetase (COG0441; EC 6.1.1.3): SWOL_RS05550 (WP_011640503.1, 635 aa), SWOL_RS05610 (WP_011640515.1, 557 aa)
  tRNA(Thr) + L-threonine + ATP = L-threonyl-tRNA(Thr) + AMP + diphosphate + H(+)
- ValS, Valyl-tRNA synthetase (COG0525; EC 6.1.1.9): SWOL_RS08520 (WP_011641046.1, 883 aa)
  tRNA(Val) + L-valine + ATP = L-valyl-tRNA(Val) + AMP + diphosphate
Not found in this genome: AsnS (COG0017), GRS1 (COG0423), LysS (COG1384), SepRS (COG2024)

Pathway or system: Aminoacyl-tRNA synthetases.
